# Nitrogen metabolism - Flavobacterium soyae
KEGG pathway fsf00910
Organism: Flavobacterium soyae (Prokaryotes > Bacteria > Bacteroidota > Flavobacterium)
Genes are placed on KEGG's reference pathway by orthology. The organism may not use every step.
Only part of this genome's gene assignments is listed here.
Class: Metabolism > Energy metabolism

Denitrification, nitrate => nitrogen (module M00529, partly present)
Step 1: Nitrate <=> Nitrite. Reaction R00798.
Step 2: Nitrite => Nitric oxide. Nitric oxide + H2O + Ferricytochrome c <=> Nitrite + Ferrocytochrome c + H+ (R00783, EC 1.7.2.1). Catalysed by nitrite reductase (NO-forming): nirK (AABD74_12345). Alternatively: Nitric oxide + H2O + Oxidized azurin <=> Nitrite + Reduced azurin + H+ (R00785, EC 1.7.2.1). Catalysed by nitrite reductase (NO-forming): nirK.
Step 3: Nitric oxide => Nitrous oxide. Reaction R00294.
Step 4: Nitrous oxide => Nitrogen. Nitrogen + 2 Ferricytochrome c + H2O <=> Nitrous oxide + 2 Ferrocytochrome c + 2 H+ (R02804, EC 1.7.2.4). Catalysed by nitrous-oxide reductase: nosZ (AABD74_15305).

Further reactions
Nitrite => Ammonia. Ammonia + 3 NAD+ + 2 H2O <=> Nitrite + 3 NADH + 3 H+ (R00787, EC 1.7.1.15). Catalysed by nitrite reductase (NADH) large subunit: nirB (AABD74_19940); nitrite reductase (NADH) small subunit: nirD (AABD74_19945).
Ammonia => L-Glutamine. ATP + L-Glutamate + Ammonia <=> ADP + Orthophosphate + L-Glutamine (R00253, EC 6.3.1.2). Catalysed by glutamine synthetase: AABD74_12010.
L-Glutamate <=> Ammonia. L-Glutamate + NADP+ + H2O <=> 2-Oxoglutarate + Ammonia + NADPH + H+ (R00248, EC 1.4.1.13, 1.4.1.4). Catalysed by glutamate dehydrogenase (NADP+): gdhA (AABD74_03415); glutamate synthase (NADPH) large chain: gltB (AABD74_11165).
L-Glutamine => L-Glutamate. 2 L-Glutamate + NADP+ <=> L-Glutamine + 2-Oxoglutarate + NADPH + H+ (R00114, EC 1.4.1.13). Catalysed by glutamate synthase (NADPH) large chain: gltB.
CO2 => HCO3-. HCO3- + H+ <=> CO2 + H2O (R10092, EC 4.2.1.1). Catalysed by carbonic anhydrase: can (AABD74_20690).

Other genes on the map
ntrB (AABD74_20010): nitrate/nitrite transport system permease protein [K15577]
